Thiamine metabolism in Lentilactobacillus parakefiri
Subsystem of Lactobacillus parakefiri strain KR (Tjmoutinho/Lactobacillus), a genome-scale metabolic model of Lentilactobacillus parakefiri. It holds 7 reactions and 8 genes.
The model file names no subsystems; reactions are grouped by the subsystem or pathway that their identifiers have in BiGG, VMH, KEGG or MetaCyc, so a group may be only a fragment of its pathway.

reaction | equation | compartment | EC | gene rule | PMID
ATP:thiamine diphosphotransferase | ATP + Thiamin <=> AMP + TPP + H+ | cytosol | 2.7.6.2 | 152332_._5_._peg_._1693 | -
ATP:thiamin-phosphate phosphotransferase | ATP + H+ + Thiamine phosphate <=> ADP + TPP | cytosol | 2.7.4.16 | 152332_._5_._peg_._2080 | -
Thiamin hydrolase | H2O + Thiamin => H+ + Toxopyrimidine + 4-Methyl-5--2-hydroxyethyl-thiazole | cytosol | 3.5.99.2 | 152332_._5_._peg_._167 | -
ATP:4-amino-5-hydroxymethyl-2-methylpyrimidine 5-phosphotransferase | ATP + Toxopyrimidine <=> ADP + H+ + 4-Amino-5-phosphomethyl-2-methylpyrimidine | cytosol | 2.7.1.49 | 152332_._5_._peg_._1328 or 152332_._5_._peg_._2047 | -
ATP:4-amino-2-methyl-5-phosphomethylpyrimidine phosphotransferase | ATP + H+ + 4-Amino-5-phosphomethyl-2-methylpyrimidine <=> ADP + 4-Amino-2-methyl-5-diphosphomethylpyrimidine | cytosol | 2.7.4.7 | 152332_._5_._peg_._1328 or 152332_._5_._peg_._2047 | -
2-methyl-4-amino-5-hydroxymethylpyrimidine-diphosphate:4-methyl-5-(2-phosphoethyl)-thiazole 2-methyl-4-aminopyridine-5-methenyltransferase | 4-Methyl-5--2-phosphoethyl-thiazole + 4-Amino-2-methyl-5-diphosphomethylpyrimidine <=> PPi + Thiamine phosphate | cytosol | 2.5.1.3 | 152332_._5_._peg_._1134 or 152332_._5_._peg_._1327 | -
ATP:4-methyl-5-(2-hydroxyethyl)-thiazole 2-phosphotransferase | ATP + 4-Methyl-5--2-hydroxyethyl-thiazole <=> ADP + H+ + 4-Methyl-5--2-phosphoethyl-thiazole | cytosol | 2.7.1.50 | 152332_._5_._peg_._1329 | -